N-Glycan biosynthesis - Purpureocillium lilacinum
KEGG pathway plj00510
Organism: Purpureocillium lilacinum (Eukaryotes > Fungi > Ascomycetes > Sordariomycetes)
Genes are placed on KEGG's reference pathway by orthology. The organism may not use every step.
Class: Metabolism > Glycan biosynthesis and metabolism

N-glycans or asparagine-linked glycans are major constituents of glycoproteins in eukaryotes. N-glycans are covalently attached to asparagine with the consensus sequence of Asn-X-Ser/Thr by an N-glycosidic bond, GlcNAc b1- Asn. Biosynthesis of N-glycans begins on the cytoplasmic face of the ER membrane with the transferase reaction of UDP-GlcNAc and the lipid-like precursor P-Dol (dolichol phosphate) to generate GlcNAc a1- PP-Dol. After sequential addition of monosaccharides by ALG glycosyltransferases, the N-glycan precursor is attached by the OST (oligosaccharyltransferase) complex to the polypeptide chain that is being synthesized and translocated through the ER membrane. The protein-bound N-glycan precursor is subsequently trimmed, extended, and modified in the ER and Golgi by a complex series of reactions catalyzed by membrane-bound glycosidases and glycosyltransferases. N-glycans thus synthesized are classified into three types: high-mannose type, complex type, and hybrid type. Defects in N-glycan biosynthesis lead to a variety of human diseases known as congenital disorders of glycosylation.

## N-glycan precursor trimming (module M00073, complete in this genome)
(1) (Glc)3 (GlcNAc)2 (Man)9 (Asn)1 => (Glc)2 (GlcNAc)2 (Man)9 (Asn)1. H2O + G00009 <=> beta-D-Glucose + G00171 (R05979, EC 3.2.1.106). Catalysed by mannosyl-oligosaccharide glucosidase: PLICBS_009650 (28890316).
(2) (Glc)2 (GlcNAc)2 (Man)9 (Asn)1 => (Glc)1 (GlcNAc)2 (Man)9 (Asn)1. H2O + G00171 <=> D-Glucose + G00010 (R05980, EC 3.2.1.207). Catalysed by mannosyl-oligosaccharide alpha-1,3-glucosidase: PLICBS_009685 (28890350).
(3) (Glc)1 (GlcNAc)2 (Man)9 (Asn)1 => (GlcNAc)2 (Man)9 (Asn)1. H2O + G00010 <=> D-Glucose + G00011 (R05981, EC 3.2.1.207). Catalysed by mannosyl-oligosaccharide alpha-1,3-glucosidase: PLICBS_009685.
(4) (GlcNAc)2 (Man)9 (Asn)1 => (GlcNAc)2 (Man)8 (Asn)1. H2O + G00011 <=> D-Mannose + G10694 (R06722, EC 3.2.1.209). Catalysed by endoplasmic reticulum Man9GlcNAc2 1,2-alpha-mannosidase: PLICBS_007363 (28885842).
(5) (GlcNAc)2 (Man)8 (Asn)1 => (GlcNAc)2 (Man)5 (Asn)1. G10694 + 3 H2O <=> G00012 + 3 D-Mannose (R12479, EC 3.2.1.113). Catalysed by mannosyl-oligosaccharide alpha-1,2-mannosidase: PLICBS_000565 (28883467), PLICBS_005363 (28884090), PLICBS_007543 (28886032), PLICBS_007724 (28886238), PLICBS_010525 (28891394), PLICBS_010448 (28891485).

## N-glycan precursor biosynthesis (module M00055, partly present)
(1) Dolichyl phosphate => N-Acetyl-D-glucosaminyldiphosphodolichol. UDP-N-acetyl-alpha-D-glucosamine + Dolichyl phosphate <=> UMP + N-Acetyl-D-glucosaminyldiphosphodolichol (R05969, EC 2.7.8.15). Catalysed by UDP-N-acetylglucosamine--dolichyl-phosphate N-acetylglucosaminephosphotransferase: PLICBS_001041 (28882938).
(2) N-Acetyl-D-glucosaminyldiphosphodolichol => N,N'-Chitobiosyldiphosphodolichol. UDP-N-acetyl-D-glucosamine + N-Acetyl-D-glucosaminyldiphosphodolichol <=> UDP + N,N'-Chitobiosyldiphosphodolichol (R05970, EC 2.4.1.141). Catalysed by beta-1,4-N-acetylglucosaminyltransferase: PLICBS_004929 (28890735).
(3) N,N'-Chitobiosyldiphosphodolichol => (GlcNAc)2 (Man)1 (PP-Dol)1. GDP-D-mannose + N,N'-Chitobiosyldiphosphodolichol <=> GDP + G00003 (R05972, EC 2.4.1.142). Catalysed by beta-1,4-mannosyltransferase: PLICBS_001018 (28882966).
(4) (GlcNAc)2 (Man)1 (PP-Dol)1 => (GlcNAc)2 (Man)2 (PP-Dol)1. GDP-D-mannose + G00003 <=> GDP + G00004 (R05973, EC 2.4.1.132). Catalysed by alpha-1,3/alpha-1,6-mannosyltransferase: PLICBS_008045 (28889527).
(5) (GlcNAc)2 (Man)2 (PP-Dol)1 => (GlcNAc)2 (Man)3 (PP-Dol)1. GDP-D-mannose + G00004 <=> GDP + G00005 (R06238, EC 2.4.1.257). Catalysed by alpha-1,3/alpha-1,6-mannosyltransferase: PLICBS_008045.
(6) (GlcNAc)2 (Man)3 (PP-Dol)1 => (GlcNAc)2 (Man)4 (PP-Dol)1. G00005 + GDP-D-mannose <=> G10526 + GDP (R06127, EC 2.4.1.131). Catalysed by alpha-1,2-mannosyltransferase: PLICBS_009268 (28888846).
(7) (GlcNAc)2 (Man)4 (PP-Dol)1 => (GlcNAc)2 (Man)5 (PP-Dol)1. G10526 + GDP-D-mannose <=> G00006 + GDP (R06128, EC 2.4.1.131). Catalysed by alpha-1,2-mannosyltransferase: PLICBS_009268.
(8) (GlcNAc)2 (Man)5 (PP-Dol)1 => (GlcNAc)2 (Man)6 (PP-Dol)1. Dolichyl phosphate D-mannose + G00006 <=> Dolichyl phosphate + G10595 (R06258, EC 2.4.1.258). Catalysed by alpha-1,3-mannosyltransferase: PLICBS_003840 (28888671).
(9) (GlcNAc)2 (Man)6 (PP-Dol)1 => (GlcNAc)2 (Man)7 (PP-Dol)1. Dolichyl phosphate D-mannose + G10595 <=> Dolichyl phosphate + G10596 (R06259, EC 2.4.1.259). Catalysed by alpha-1,2-mannosyltransferase: PLICBS_003703 (28888520).
(10) (GlcNAc)2 (Man)7 (PP-Dol)1 => (GlcNAc)2 (Man)8 (PP-Dol)1. Dolichyl phosphate D-mannose + G10596 <=> Dolichyl phosphate + G10597 (R06260, EC 2.4.1.260). Catalysed by alpha-1,6-mannosyltransferase: PLICBS_007060 (28885504).
(11) (GlcNAc)2 (Man)8 (PP-Dol)1 => (GlcNAc)2 (Man)9 (PP-Dol)1. Dolichyl phosphate D-mannose + G10597 <=> Dolichyl phosphate + G00007 (R06261, EC 2.4.1.261). Catalysed by alpha-1,2-mannosyltransferase: PLICBS_003703.
(12) From the substrate of step 1: Dolichyl phosphate => Dolichyl beta-D-glucosyl phosphate. UDP-glucose + Dolichyl phosphate <=> UDP + Dolichyl beta-D-glucosyl phosphate (R01005, EC 2.4.1.117). Catalysed by dolichyl-phosphate beta-glucosyltransferase: PLICBS_003646 (28888457).
(13) Dolichyl beta-D-glucosyl phosphate + (GlcNAc)2 (Man)9 (PP-Dol)1 => (Glc)1 (GlcNAc)2 (Man)9 (PP-Dol)1. Dolichyl D-glucosyl phosphate + G00007 <=> Dolichyl phosphate + G10598 (R06262, EC 2.4.1.267). Catalysed by alpha-1,3-glucosyltransferase: PLICBS_000527 (28883510).
(14) (Glc)1 (GlcNAc)2 (Man)9 (PP-Dol)1 => (Glc)2 (GlcNAc)2 (Man)9 (PP-Dol)1. Dolichyl D-glucosyl phosphate + G10598 <=> Dolichyl phosphate + G10599 (R06263, EC 2.4.1.265). Catalysed by alpha-1,3-glucosyltransferase: PLICBS_002263 (28886950).
(15) (Glc)2 (GlcNAc)2 (Man)9 (PP-Dol)1 => (Glc)3 (GlcNAc)2 (Man)9 (PP-Dol)1. Dolichyl D-glucosyl phosphate + G10599 <=> Dolichyl phosphate + G00008 (R06264, EC 2.4.1.256). Catalysed by alpha-1,2-glucosyltransferase: PLICBS_003824 (28888655).

## Further reactions
- (GlcNAc)4 (Man)3 (Asn)1 => (GlcNAc)5 (Man)3 (Asn)1. UDP-N-acetyl-D-glucosamine + G00015 <=> UDP + G00019 (R05986, EC 2.4.1.144). Catalysed by beta-1,4-mannosyl-glycoprotein beta-1,4-N-acetylglucosaminyltransferase: PLICBS_000500 (28883539), PLICBS_003820 (28888650).
- (Glc)3 (GlcNAc)2 (Man)9 (PP-Dol)1 + Protein asparagine => Dolichyl diphosphate + (Glc)3 (GlcNAc)2 (Man)9 (Asn)1. Protein asparagine + G00008 <=> Dolichyl diphosphate + G00009 (R05976, EC 2.4.99.18). Catalysed by dolichyl-diphosphooligosaccharide---protein glycosyltransferase: PLICBS_002537 (90642706); dolichyl-diphosphooligosaccharide---protein glycosyltransferase subunit 1 (ribophorin I): PLICBS_002459 (28887186); dolichyl-diphosphooligosaccharide---protein glycosyltransferase subunit 2 (ribophorin II): PLICBS_004176 (28892157); dolichyl-diphosphooligosaccharide---protein glycosyltransferase subunit DAD1/OST2: PLICBS_002663 (28887413); dolichyl-diphosphooligosaccharide---protein glycosyltransferase subunit 3/6: PLICBS_010256 (28891701); dolichyl-diphosphooligosaccharide---protein glycosyltransferase subunit DDOST/WBP1: PLICBS_003521 (28888317).
- GDP-mannose + Dolichyl phosphate => Dolichyl phosphate D-mannose. GDP-mannose + Dolichyl phosphate <=> GDP + Dolichyl phosphate D-mannose (R01009, EC 2.4.1.83). Catalysed by dolichol-phosphate mannosyltransferase: PLICBS_006712 (28893224); dolichol phosphate-mannose biosynthesis regulatory protein: PLICBS_003069 (28887844); dolichol-phosphate mannosyltransferase subunit 3: PLICBS_005873 (28884647).
- Dolichyl diphosphate => Dolichyl phosphate. Dolichyl diphosphate + H2O <=> Dolichyl phosphate + Orthophosphate (R01004, EC 3.6.1.43). Catalysed by dolichyldiphosphatase: PLICBS_009319 (28889979).
- Polyprenol => Dolichol. Dolichol + NADP+ <=> Polyprenol + NADPH + H+ (R12299, EC 1.3.1.94). Catalysed by 3-oxo-5-alpha-steroid 4-dehydrogenase 3 / polyprenol reductase: PLICBS_003040 (28887811).
- ditrans,polycis-Polyprenal => Dolichal. Dolichal + NADP+ <=> ditrans,polycis-Polyprenal + NADPH + H+ (R13444, EC 1.3.1.94). Catalysed by 3-oxo-5-alpha-steroid 4-dehydrogenase 3 / polyprenol reductase: PLICBS_003040.

## Interactions and regulation (reference wiring, genes placed by orthology)
- Key: -> activation, -| inhibition, => induced expression, =| repressed expression, --- binding, -+- dissociation, ..> indirect effect, -/- lost interaction, ... state change.
- PLICBS_007363 is linked to PLICBS_000565 group (PLICBS_000565, PLICBS_005363, PLICBS_007543, PLICBS_007724, PLICBS_010525, PLICBS_010448) (relation type not given)

## Modules complete in this genome
- N-glycosylation by oligosaccharyltransferase (M00072)
- N-glycan precursor trimming (M00073)
